Isopentenyl diphosphate biosynthesis via DXP pathway in Chamaesiphon polymorphus CCALA 037

Class: Isoprenoid biosynthesis. Proteins placed by automatic annotation (unreviewed entries).

Sub-pathway: isopentenyl diphosphate from 1-deoxy-D-xylulose 5-phosphate
Step 1 of 6: 1-deoxy-D-xylulose-5-phosphate reductoisomerase (EC 1.1.1.267). Genes: dxr (C7B77_03775, A0A2T1GLH3)
  2-C-methyl-D-erythritol 4-phosphate + NADP(+) = 1-deoxy-D-xylulose 5-phosphate + NADPH + H(+) [RHEA:13717]
Step 2 of 6: 2-C-methyl-D-erythritol 4-phosphate cytidylyltransferase (EC 2.7.7.60). Genes: ispD (C7B77_12100, A0A2T1GFL3)
  2-C-methyl-D-erythritol 4-phosphate + CTP + H(+) = 4-CDP-2-C-methyl-D-erythritol + diphosphate [RHEA:13429]
Step 3 of 6: 4-(cytidine 5'-diphospho)-2-C-methyl-D-erythritol kinase (EC 2.7.1.148). Genes: ispE (C7B77_27525, A0A2T1F8M4)
  4-CDP-2-C-methyl-D-erythritol + ATP = 4-CDP-2-C-methyl-D-erythritol 2-phosphate + ADP + H(+) [RHEA:18437]
Step 4 of 6: 2-C-methyl-D-erythritol 2,4-cyclodiphosphate synthase (EC 4.6.1.12). Genes: ispF (C7B77_27690, A0A2T1F883)
  4-CDP-2-C-methyl-D-erythritol 2-phosphate = 2-C-methyl-D-erythritol 2,4-cyclic diphosphate + CMP [RHEA:23864]
Step 5 of 6: (E)-4-hydroxy-3-methylbut-2-enyl-diphosphate synthase (ferredoxin) (EC 1.17.7.1). Genes: ispG (C7B77_25470, A0A2T1FIJ9)
  (2E)-4-hydroxy-3-methylbut-2-enyl diphosphate + 2 oxidized [2Fe-2S]-[ferredoxin] + H2O = 2-C-methyl-D-erythritol 2,4-cyclic diphosphate + 2 reduced [2Fe-2S]-[ferredoxin] + H(+) [RHEA:26119]
Step 6 of 6: 4-hydroxy-3-methylbut-2-enyl diphosphate reductase (EC 1.17.7.4). Genes: ispH (C7B77_00965, A0A2T1GND9)
  dimethylallyl diphosphate + 2 oxidized [2Fe-2S]-[ferredoxin] + H2O = (2E)-4-hydroxy-3-methylbut-2-enyl diphosphate + 2 reduced [2Fe-2S]-[ferredoxin] + 2 H(+) [RHEA:24825]
  isopentenyl diphosphate + 2 oxidized [2Fe-2S]-[ferredoxin] + H2O = (2E)-4-hydroxy-3-methylbut-2-enyl diphosphate + 2 reduced [2Fe-2S]-[ferredoxin] + 2 H(+) [RHEA:24488]
